Triacylglycerol biosynthesis in Rugamonas fusca

Class: Glycerolipid metabolism. Proteins placed by automatic annotation (unreviewed entries).

Member: diacylglycerol O-acyltransferase (EC 2.3.1.20). Genes: H3H36_00390 (A0A7W2EDA7), H3H36_01070 (A0A7W2EDJ0), H3H36_18415 (A0A7W2EK00)
  an acyl-CoA + a 1,2-diacyl-sn-glycerol = a triacyl-sn-glycerol + CoA [RHEA:10868]
